L-tryptophan biosynthesis in Coptis chinensis

Class: Amino-acid biosynthesis. Proteins placed by automatic annotation (unreviewed entries).

Sub-pathway: L-tryptophan from chorismate
Step 4 of 5: indole-3-glycerol-phosphate synthase (EC 4.1.1.48). Genes: IFM89_030127 (A0A835I8Q2)
  1-(2-carboxyphenylamino)-1-deoxy-D-ribulose 5-phosphate + H(+) = (1S,2R)-1-C-(indol-3-yl)glycerol 3-phosphate + CO2 + H2O [RHEA:23476]
Step 5 of 5: tryptophan synthase (EC 4.2.1.20). Genes: IFM89_005654 (A0A835GVK1), IFM89_035964 (A0A835H135), IFM89_012746 (A0A835HGU7), IFM89_030930 (A0A835HNP9), IFM89_003917 (A0A835HQZ0), IFM89_002353 (A0A835IN67), IFM89_008879 (A0A835LQR2), IFM89_008878 (A0A835LTS8)
  (1S,2R)-1-C-(indol-3-yl)glycerol 3-phosphate + L-serine = D-glyceraldehyde 3-phosphate + L-tryptophan + H2O [RHEA:10532]

Not placed at a step:
Other members. Genes: IFM89_036362 (A0A835HGD8), IFM89_036990 (A0A835LLJ9)
